L-kynurenine degradation in Diaporthe ampelina

Class: Amino-acid degradation. Proteins placed by automatic annotation (unreviewed entries).

Sub-pathway: L-alanine and anthranilate from L-kynurenine
Step 1 of 1: kynureninase (EC 3.7.1.3). Genes: BNA5 (UCDDA912_g09010, A0A0G2HSB5)
  3-hydroxy-L-kynurenine + H2O = 3-hydroxyanthranilate + L-alanine + H(+) [RHEA:25143]
  L-kynurenine + H2O = anthranilate + L-alanine + H(+) [RHEA:16813]
